L-histidine biosynthesis in Secundilactobacillus odoratitofui DSM 19909 = JCM 15043

Class: Amino-acid biosynthesis. Proteins placed by automatic annotation (unreviewed entries).

Sub-pathway: L-histidine from 5-phospho-alpha-D-ribose 1-diphosphate
Step 1 of 9: ATP phosphoribosyltransferase (EC 2.4.2.17). Genes: hisG (FD04_GL000131, A0A0R1LTC2)
  1-(5-phospho-beta-D-ribosyl)-ATP + diphosphate = 5-phospho-alpha-D-ribose 1-diphosphate + ATP [RHEA:18473]
Step 2 of 9: phosphoribosyl-ATP diphosphatase (EC 3.6.1.31). Genes: hisE (FD04_GL000124, A0A0R1LTL6)
  1-(5-phospho-beta-D-ribosyl)-ATP + H2O = 1-(5-phospho-beta-D-ribosyl)-5'-AMP + diphosphate + H(+) [RHEA:22828]
Step 3 of 9: phosphoribosyl-AMP cyclohydrolase (EC 3.5.4.19); phosphoribosyl-ATP diphosphatase (EC 3.6.1.31). Genes: hisI (FD04_GL000125, A0A0R1LU37)
  1-(5-phospho-beta-D-ribosyl)-5'-AMP + H2O = 1-(5-phospho-beta-D-ribosyl)-5-[(5-phospho-beta-D-ribosylamino)methylideneamino]imidazole-4-carboxamide [RHEA:20049]
  1-(5-phospho-beta-D-ribosyl)-ATP + H2O = 1-(5-phospho-beta-D-ribosyl)-5'-AMP + diphosphate + H(+) [RHEA:22828]
Step 4 of 9: 1-(5-phosphoribosyl)-5-[(5-phosphoribosylamino)methylideneamino]imidazole-4-carboxamide isomerase (EC 5.3.1.16). Genes: hisA (FD04_GL000127, A0A0R1M3F3)
  1-(5-phospho-beta-D-ribosyl)-5-[(5-phospho-beta-D-ribosylamino)methylideneamino]imidazole-4-carboxamide = 5-[(5-phospho-1-deoxy-D-ribulos-1-ylimino)methylamino]-1-(5-phospho-beta-D-ribosyl)imidazole-4-carboxamide [RHEA:15469]
Step 5 of 9: imidazole glycerol-phosphate synthase (EC 4.3.2.10). Genes: hisF (FD04_GL000126, A0A0R1M1B0)
  5-[(5-phospho-1-deoxy-D-ribulos-1-ylimino)methylamino]-1-(5-phospho-beta-D-ribosyl)imidazole-4-carboxamide + L-glutamine = D-erythro-1-(imidazol-4-yl)glycerol 3-phosphate + 5-amino-1-(5-phospho-beta-D-ribosyl)imidazole-4-carboxamide + L-glutamate + H(+) [RHEA:24793]
Step 5 of 9: imidazole glycerol-phosphate synthase (EC 4.3.2.10); glutaminase (EC 3.5.1.2). Genes: hisH (FD04_GL000128, A0A0R1LZC3)
  5-[(5-phospho-1-deoxy-D-ribulos-1-ylimino)methylamino]-1-(5-phospho-beta-D-ribosyl)imidazole-4-carboxamide + L-glutamine = D-erythro-1-(imidazol-4-yl)glycerol 3-phosphate + 5-amino-1-(5-phospho-beta-D-ribosyl)imidazole-4-carboxamide + L-glutamate + H(+) [RHEA:24793]
  L-glutamine + H2O = L-glutamate + NH4(+) [RHEA:15889]
Step 6 of 9: imidazoleglycerol-phosphate dehydratase (EC 4.2.1.19). Genes: hisB (FD04_GL000129, A0A0R1M0R2)
  D-erythro-1-(imidazol-4-yl)glycerol 3-phosphate = 3-(imidazol-4-yl)-2-oxopropyl phosphate + H2O [RHEA:11040]
Step 7 of 9: histidinol-phosphate transaminase (EC 2.6.1.9). Genes: hisC (FD04_GL000123, A0A0R1LTA7)
  L-histidinol phosphate + 2-oxoglutarate = 3-(imidazol-4-yl)-2-oxopropyl phosphate + L-glutamate [RHEA:23744]
Step 8 of 9: histidinol-phosphatase (EC 3.1.3.15). Genes: FD04_GL000136 (A0A0R1LTB4)
  L-histidinol phosphate + H2O = L-histidinol + phosphate [RHEA:14465]
Step 9 of 9: histidinol dehydrogenase (EC 1.1.1.23). Genes: hisD (FD04_GL000130, A0A0R1LT40)
  L-histidinol + 2 NAD(+) + H2O = L-histidine + 2 NADH + 3 H(+) [RHEA:20641]

Not placed at a step:
Other members. Genes: hisZ (FD04_GL000132, A0A0R1M590)
